# Carbon fixation in photosynthetic organisms - Actinobacillus pleuropneumoniae L20 (serotype 5b)
KEGG pathway apl00710
Organism: Actinobacillus pleuropneumoniae L20 (serotype 5b) (Prokaryotes > Bacteria > other Gammaproteobacteria > Actinobacillus)
Genes are placed on KEGG's reference pathway by orthology. The organism may not use every step.
Class: Metabolism > Energy metabolism

[CAM (Crassulacean acid metabolism), dark (module M00168, complete in this genome)]
1) Phosphoenolpyruvate + CO2 => Oxaloacetate. Orthophosphate + Oxaloacetate <=> H2O + Phosphoenolpyruvate + CO2 (R00345, EC 4.1.1.31). Catalysed by phosphoenolpyruvate carboxylase: pepC (APL_0339).
2) Oxaloacetate => (S)-Malate. (S)-Malate + NAD+ <=> Oxaloacetate + NADH + H+ (R00342, EC 1.1.1.37). Catalysed by malate dehydrogenase: mdh (APL_1296).

[Reductive pentose phosphate cycle (Calvin cycle) (module M00165, partly present)]
1) CO2 + D-Ribulose 1,5-bisphosphate => 3-Phospho-D-glycerate. Reaction R00024. No gene is listed for this step.
2) 3-Phospho-D-glycerate => 3-Phospho-D-glyceroyl phosphate. ATP + 3-Phospho-D-glycerate <=> ADP + 3-Phospho-D-glyceroyl phosphate (R01512, EC 2.7.2.3). Catalysed by phosphoglycerate kinase: pgk (APL_1251).
3) 3-Phospho-D-glyceroyl phosphate => D-Glyceraldehyde 3-phosphate. D-Glyceraldehyde 3-phosphate + Orthophosphate + NAD+ <=> 3-Phospho-D-glyceroyl phosphate + NADH + H+ (R01061, EC 1.2.1.12). Catalysed by glyceraldehyde 3-phosphate dehydrogenase (phosphorylating): gapA (APL_0434).
4) D-Glyceraldehyde 3-phosphate <=> Glycerone phosphate (R01015, EC 5.3.1.1). Catalysed by triosephosphate isomerase (TIM): tpiA (APL_1925).
5) D-Glyceraldehyde 3-phosphate + Glycerone phosphate => D-Fructose 1,6-bisphosphate. D-Fructose 1,6-bisphosphate <=> Glycerone phosphate + D-Glyceraldehyde 3-phosphate (R01068, EC 4.1.2.13). Catalysed by fructose-bisphosphate aldolase, class II: fba (APL_1250).
6) D-Fructose 1,6-bisphosphate => D-Fructose 6-phosphate. D-Fructose 1,6-bisphosphate + H2O <=> D-Fructose 6-phosphate + Orthophosphate (R00762, EC 3.1.3.11). Catalysed by fructose-1,6-bisphosphatase II: glpX (APL_0624); fructose-1,6-bisphosphatase I: fbp (APL_1450).
7) D-Fructose 6-phosphate + D-Glyceraldehyde 3-phosphate <=> D-Erythrose 4-phosphate + D-Xylulose 5-phosphate (R01067, EC 2.2.1.1). Catalysed by transketolase: tktA (APL_0983).
8) D-Erythrose 4-phosphate + Glycerone phosphate => Sedoheptulose 1,7-bisphosphate. Sedoheptulose 1,7-bisphosphate <=> Glycerone phosphate + D-Erythrose 4-phosphate (R01829, EC 4.1.2.13). Catalysed by fructose-bisphosphate aldolase, class II: fba.
9) From the product of step 7: D-Erythrose 4-phosphate + D-Fructose 6-phosphate => Sedoheptulose 7-phosphate + D-Glyceraldehyde 3-phosphate. Sedoheptulose 7-phosphate + D-Glyceraldehyde 3-phosphate <=> D-Erythrose 4-phosphate + D-Fructose 6-phosphate (R08575, EC 2.2.1.2). Catalysed by transaldolase: mipB (APL_0062).
10) From the product of step 8: Sedoheptulose 1,7-bisphosphate => Sedoheptulose 7-phosphate. Reaction R01845. No gene is listed for this step.
11) Sedoheptulose 7-phosphate + D-Glyceraldehyde 3-phosphate <=> D-Ribose 5-phosphate + D-Xylulose 5-phosphate (R01641, EC 2.2.1.1). Catalysed by transketolase: tktA.
12) D-Ribose 5-phosphate <=> D-Ribulose 5-phosphate (R01056, EC 5.3.1.6). Catalysed by ribose 5-phosphate isomerase A: rpiA (APL_1453).
13) From the product of step 11: D-Xylulose 5-phosphate => D-Ribulose 5-phosphate. D-Ribulose 5-phosphate <=> D-Xylulose 5-phosphate (R01529, EC 5.1.3.1). Catalysed by ribulose-phosphate 3-epimerase: rpe (APL_1820).
14) D-Ribulose 5-phosphate => D-Ribulose 1,5-bisphosphate. Reaction R01523. No gene is listed for this step.

[Further reactions]
- Oxaloacetate => Phosphoenolpyruvate. ATP + Oxaloacetate <=> ADP + Phosphoenolpyruvate + CO2 (R00341, EC 4.1.1.49). Catalysed by phosphoenolpyruvate carboxykinase (ATP): pckA (APL_0800).
- (S)-Malate <=> Pyruvate + CO2. (S)-Malate + NADP+ <=> Pyruvate + CO2 + NADPH + H+ (R00216, EC 1.1.1.40). Catalysed by malate dehydrogenase (oxaloacetate-decarboxylating)(NADP+): maeB (APL_0486).

[Compounds on the reference map, across all species]
H2O; CO2; Pyruvate; Oxaloacetate; L-Alanine; L-Aspartate; Phosphoenolpyruvate; D-Fructose 6-phosphate; Glycerone phosphate; D-Ribose 5-phosphate; D-Glyceraldehyde 3-phosphate; (S)-Malate; 3-Phospho-D-glycerate; D-Ribulose 5-phosphate; D-Xylulose 5-phosphate; 3-Phospho-D-glyceroyl phosphate; D-Erythrose 4-phosphate; D-Fructose 1,6-bisphosphate; Sedoheptulose 1,7-bisphosphate; D-Ribulose 1,5-bisphosphate; Sedoheptulose 7-phosphate

[Modules complete in this genome]
- CAM (Crassulacean acid metabolism), dark (M00168)

[Related pathways]
- Glycolysis / Gluconeogenesis; Phenylalanine, tyrosine and tryptophan biosynthesis; Glyoxylate and dicarboxylate metabolism; Other carbon fixation pathways
